Organism: Quercus lobata
Source: MapMan bin assignment (PLAZA 5.0)

Genes assigned to this bin (1):
- LOC115992293 (cytochrome P450 710A1-like)

MapMan bin: Lipid metabolism > phytosterol biosynthesis > plant sterol pathway > sterol C-22 desaturase
Identifier: 5.5.1.9
Parent bin: Lipid metabolism > phytosterol biosynthesis > plant sterol pathway
